# Lipopolysaccharide biosynthesis - Uruburuella testudinis
KEGG pathway ute00540
Organism: Uruburuella testudinis (Prokaryotes > Bacteria > Betaproteobacteria > Uruburuella)
Projected from a reference pathway through KEGG orthologs, so not all of it need apply to this organism.
Only part of this genome's gene assignments is listed here.
Class: Metabolism > Glycan biosynthesis and metabolism

Lipopolysaccharide (LPS) is the major component of the outer membrane of Gram-negative bacteria consisting of three domains: a hydrophobic anchor called lipid A, a non-repeating core oligosaccharide (OS) and a repetitive glycan polymer called O-antigen or O-polysaccharide (O-PS). The enzymes for the biosynthesis of lipid A are well conserved among Gram-negative bacterial species. The core OS connecting lipid A with O-antigen is divided into inner and outer parts. Five core types, K-12 and R1-R4, are identified in Escherichia coli, with the common inner part composed of Kdo (ketodeoxyoctulosonic acid) and Hep (heptose) residues and the outer part made of various sugar residues. O-antigen is the most variable part used for serotyping of pathogenic Escherichia coli, where about 170 types are known. All three domains are involved in toxicity, pathogenicity, antimicrobial resistance and other activities.

KDO2-lipid A biosynthesis, Raetz pathway, LpxL-LpxM type (module M00060, partly present):
Step 1: UDP-N-acetyl-alpha-D-glucosamine => UDP-3-O-(3-hydroxytetradecanoyl)-N-acetylglucosamine. (3R)-3-Hydroxytetradecanoyl-[acyl-carrier protein] + UDP-N-acetyl-alpha-D-glucosamine <=> Acyl-carrier protein + UDP-3-O-(3-hydroxytetradecanoyl)-N-acetylglucosamine (R04567, EC 2.3.1.129). Catalysed by UDP-N-acetylglucosamine acyltransferase: lpxA (LVJ83_02075).
Step 2: UDP-3-O-(3-hydroxytetradecanoyl)-N-acetylglucosamine => UDP-3-O-(3-hydroxytetradecanoyl)-D-glucosamine. UDP-3-O-(3-hydroxytetradecanoyl)-N-acetylglucosamine + H2O <=> UDP-3-O-(3-hydroxytetradecanoyl)-D-glucosamine + Acetate (R04587, EC 3.5.1.108). Catalysed by UDP-3-O-[3-hydroxymyristoyl] N-acetylglucosamine deacetylase: lpxC (LVJ83_00300).
Step 3: UDP-3-O-(3-hydroxytetradecanoyl)-D-glucosamine => UDP-2,3-bis(3-hydroxytetradecanoyl)glucosamine. UDP-3-O-(3-hydroxytetradecanoyl)-D-glucosamine + (3R)-3-Hydroxytetradecanoyl-[acyl-carrier protein] <=> UDP-2,3-bis(3-hydroxytetradecanoyl)glucosamine + Acyl-carrier protein (R04550, EC 2.3.1.191). Catalysed by UDP-3-O-[3-hydroxymyristoyl] glucosamine N-acyltransferase: lpxD (LVJ83_02065).
Step 4: UDP-2,3-bis(3-hydroxytetradecanoyl)glucosamine => Lipid X. UDP-2,3-bis(3-hydroxytetradecanoyl)glucosamine + H2O <=> UMP + Lipid X (R04549, EC 3.6.1.54). Catalysed by UDP-2,3-diacylglucosamine hydrolase: LVJ83_09460.
Step 5: UDP-2,3-bis(3-hydroxytetradecanoyl)glucosamine + Lipid X => Lipid A disaccharide. UDP-2,3-bis(3-hydroxytetradecanoyl)glucosamine + Lipid X <=> UDP + Lipid A disaccharide (R04606, EC 2.4.1.182). Catalysed by lipid-A-disaccharide synthase: lpxB (LVJ83_02125).
Step 6: Lipid A disaccharide => 2,3,2'3'-Tetrakis(3-hydroxytetradecanoyl)-D-glucosaminyl-1,6-beta-D-glucosamine 1,4'-bisphosphate. ATP + Lipid A disaccharide <=> ADP + 2,3,2'3'-Tetrakis(3-hydroxytetradecanoyl)-D-glucosaminyl-1,6-beta-D-glucosamine 1,4'-bisphosphate (R04657, EC 2.7.1.130). Catalysed by tetraacyldisaccharide 4'-kinase: lpxK (LVJ83_03925).
Step 7: 2,3,2'3'-Tetrakis(3-hydroxytetradecanoyl)-D-glucosaminyl-1,6-beta-D-glucosamine 1,4'-bisphosphate => 3-Deoxy-D-manno-octulosonyl-lipid IV(A). 2,3,2'3'-Tetrakis(3-hydroxytetradecanoyl)-D-glucosaminyl-1,6-beta-D-glucosamine 1,4'-bisphosphate + CMP-3-deoxy-D-manno-octulosonate <=> 3-Deoxy-D-manno-octulosonyl-lipid IV(A) + CMP (R04658, EC 2.4.99.12). Catalysed by 3-deoxy-D-manno-octulosonic-acid transferase: waaA (LVJ83_00440).
Step 8: 3-Deoxy-D-manno-octulosonyl-lipid IV(A) => KDO2-lipid IVA. 3-Deoxy-D-manno-octulosonyl-lipid IV(A) + CMP-3-deoxy-D-manno-octulosonate <=> KDO2-lipid IVA + CMP (R05074, EC 2.4.99.13). Catalysed by 3-deoxy-D-manno-octulosonic-acid transferase: waaA.
Step 9: KDO2-lipid IVA => Lauroyl-KDO2-lipid IV(A). Dodecanoyl-[acyl-carrier protein] + KDO2-lipid IVA <=> Lauroyl-KDO2-lipid IV(A) + Acyl-carrier protein (R05146, EC 2.3.1.241). Catalysed by Kdo2-lipid IVA lauroyltransferase/acyltransferase: LVJ83_12340, LVJ83_12570.
Step 10: Lauroyl-KDO2-lipid IV(A) => KDO2-lipid A. Reaction R05075.

Further reactions:
- Octadecanoyl-[acyl-carrier protein] + H. pylori KDO2-lipid IVA <=> Stearoyl-KDO2-lipid IVA + Acyl-carrier protein (R12193, EC 2.3.1.-). Catalysed by Kdo2-lipid IVA lauroyltransferase/acyltransferase: LVJ83_12340, LVJ83_12570.
- 3-Deoxy-D-manno-octulosonyl-lipid IV(A) + CMP-3-deoxy-D-manno-octulosonate <=> Di[3-deoxy-D-manno-octulosonyl]-lipid IV(A) + CMP (R06285, EC 2.4.99.13). Catalysed by 3-deoxy-D-manno-octulosonic-acid transferase: waaA.

Other genes on the map:
- waaC (LVJ83_00320): lipopolysaccharide heptosyltransferase I [K02841; EC 2.4.99.23]
- waaF (LVJ83_05470): lipopolysaccharide heptosyltransferase II [K02843; EC 2.4.99.24]
- rfaQ (LVJ83_12155): putative lipopolysaccharide heptosyltransferase III [K02849; EC 2.4.99.25]
